Organism: Mus musculus (translated from human by orthology)
Evidence: text mining, prediction, high-throughput screens or automatic expansion of pathway diagrams; not curated as such by hand

Text-mined or predicted regulation:
1. Transcription factors without a cited paper, each regulates transcription of [this gene product]: Esr1 [PAZAR, DoRothEA confidence D]

Target: Krtap1-5
Identifier: A2A590